A KEGG organism pathway
Organism: Shewanella cyperi (Prokaryotes > Bacteria > other Gammaproteobacteria > Shewanella)
Derived from the reference map by orthology, which does not show that the pathway is active here.
Only part of this genome's gene assignments is listed here.

Reaction sequence 1 (genes listed for only part of it):
1. Palmitoyl-CoA => trans-Hexadec-2-enoyl-CoA. Palmitoyl-CoA + FAD <=> trans-Hexadec-2-enoyl-CoA + FADH2 (R01279, EC 1.3.99.-). Catalysed by acyl-CoA dehydrogenase: fadE (JYB88_08245).
2. trans-Hexadec-2-enoyl-CoA <=> (S)-3-Hydroxyhexadecanoyl-CoA. (S)-3-Hydroxyhexadecanoyl-CoA <=> trans-Hexadec-2-enoyl-CoA + H2O (R04738, EC 4.2.1.17). Catalysed by 3-hydroxyacyl-CoA dehydrogenase / enoyl-CoA hydratase / 3-hydroxybutyryl-CoA epimerase: fadJ (JYB88_11205); 3-hydroxyacyl-CoA dehydrogenase / enoyl-CoA hydratase / 3-hydroxybutyryl-CoA epimerase / enoyl-CoA isomerase: fadB (JYB88_00085).
3. (S)-3-Hydroxyhexadecanoyl-CoA <=> 3-Oxopalmitoyl-CoA. (S)-3-Hydroxyhexadecanoyl-CoA + NAD+ <=> 3-Oxopalmitoyl-CoA + NADH + H+ (R04737, EC 1.1.1.35). Catalysed by 3-hydroxyacyl-CoA dehydrogenase / enoyl-CoA hydratase / 3-hydroxybutyryl-CoA epimerase: fadJ; 3-hydroxyacyl-CoA dehydrogenase / enoyl-CoA hydratase / 3-hydroxybutyryl-CoA epimerase / enoyl-CoA isomerase: fadB.
4. 3-Oxopalmitoyl-CoA <=> Tetradecanoyl-CoA + Acetyl-CoA. Tetradecanoyl-CoA + Acetyl-CoA <=> CoA + 3-Oxopalmitoyl-CoA (R03991, EC 2.3.1.16). Catalysed by acetyl-CoA acyltransferase: fadA (JYB88_00080), fadI (JYB88_11210).
5. Tetradecanoyl-CoA => trans-Tetradec-2-enoyl-CoA. Tetradecanoyl-CoA + FAD <=> trans-Tetradec-2-enoyl-CoA + FADH2 (R03990, EC 1.3.99.-). Catalysed by acyl-CoA dehydrogenase: fadE.
6. trans-Tetradec-2-enoyl-CoA <=> (S)-3-Hydroxytetradecanoyl-CoA. (S)-3-Hydroxytetradecanoyl-CoA <=> trans-Tetradec-2-enoyl-CoA + H2O (R04740, EC 4.2.1.17). Catalysed by 3-hydroxyacyl-CoA dehydrogenase / enoyl-CoA hydratase / 3-hydroxybutyryl-CoA epimerase: fadJ; 3-hydroxyacyl-CoA dehydrogenase / enoyl-CoA hydratase / 3-hydroxybutyryl-CoA epimerase / enoyl-CoA isomerase: fadB.
7. (S)-3-Hydroxytetradecanoyl-CoA <=> 3-Oxotetradecanoyl-CoA. (S)-3-Hydroxytetradecanoyl-CoA + NAD+ <=> 3-Oxotetradecanoyl-CoA + NADH (R04739, EC 1.1.1.35). Catalysed by 3-hydroxyacyl-CoA dehydrogenase / enoyl-CoA hydratase / 3-hydroxybutyryl-CoA epimerase: fadJ; 3-hydroxyacyl-CoA dehydrogenase / enoyl-CoA hydratase / 3-hydroxybutyryl-CoA epimerase / enoyl-CoA isomerase: fadB.
8. 3-Oxotetradecanoyl-CoA <=> Lauroyl-CoA + Acetyl-CoA. Lauroyl-CoA + Acetyl-CoA <=> CoA + 3-Oxotetradecanoyl-CoA (R03858, EC 2.3.1.16). Catalysed by acetyl-CoA acyltransferase: fadA, fadI.
9. Lauroyl-CoA => 2-trans-Dodecenoyl-CoA. Lauroyl-CoA + FAD <=> 2-trans-Dodecenoyl-CoA + FADH2 (R03857, EC 1.3.99.-). Catalysed by acyl-CoA dehydrogenase: fadE.
10. 2-trans-Dodecenoyl-CoA <=> (S)-3-Hydroxydodecanoyl-CoA. (S)-3-Hydroxydodecanoyl-CoA <=> 2-trans-Dodecenoyl-CoA + H2O (R04170, EC 4.2.1.17). Catalysed by 3-hydroxyacyl-CoA dehydrogenase / enoyl-CoA hydratase / 3-hydroxybutyryl-CoA epimerase: fadJ; 3-hydroxyacyl-CoA dehydrogenase / enoyl-CoA hydratase / 3-hydroxybutyryl-CoA epimerase / enoyl-CoA isomerase: fadB.
11. (S)-3-Hydroxydodecanoyl-CoA <=> 3-Oxododecanoyl-CoA. (S)-3-Hydroxydodecanoyl-CoA + NAD+ <=> 3-Oxododecanoyl-CoA + NADH + H+ (R04741, EC 1.1.1.35). Catalysed by 3-hydroxyacyl-CoA dehydrogenase / enoyl-CoA hydratase / 3-hydroxybutyryl-CoA epimerase: fadJ; 3-hydroxyacyl-CoA dehydrogenase / enoyl-CoA hydratase / 3-hydroxybutyryl-CoA epimerase / enoyl-CoA isomerase: fadB.
12. 3-Oxododecanoyl-CoA <=> Decanoyl-CoA + Acetyl-CoA. Decanoyl-CoA + Acetyl-CoA <=> CoA + 3-Oxododecanoyl-CoA (R04742, EC 2.3.1.16). Catalysed by acetyl-CoA acyltransferase: fadA, fadI.
13. Decanoyl-CoA => trans-Dec-2-enoyl-CoA. Decanoyl-CoA + FAD <=> trans-Dec-2-enoyl-CoA + FADH2 (R04754, EC 1.3.99.-). Catalysed by acyl-CoA dehydrogenase: fadE.
14. trans-Dec-2-enoyl-CoA <=> (S)-Hydroxydecanoyl-CoA. (S)-Hydroxydecanoyl-CoA <=> trans-Dec-2-enoyl-CoA + H2O (R04744, EC 4.2.1.17). Catalysed by 3-hydroxyacyl-CoA dehydrogenase / enoyl-CoA hydratase / 3-hydroxybutyryl-CoA epimerase: fadJ; 3-hydroxyacyl-CoA dehydrogenase / enoyl-CoA hydratase / 3-hydroxybutyryl-CoA epimerase / enoyl-CoA isomerase: fadB.
15. (S)-Hydroxydecanoyl-CoA <=> 3-Oxodecanoyl-CoA. Reaction R04743.
16. 3-Oxodecanoyl-CoA <=> Octanoyl-CoA + Acetyl-CoA. Octanoyl-CoA + Acetyl-CoA <=> CoA + 3-Oxodecanoyl-CoA (R03778, EC 2.3.1.16). Catalysed by acetyl-CoA acyltransferase: fadA, fadI.
17. Octanoyl-CoA => trans-Oct-2-enoyl-CoA. Octanoyl-CoA + FAD <=> trans-Oct-2-enoyl-CoA + FADH2 (R03777, EC 1.3.99.-). Catalysed by acyl-CoA dehydrogenase: fadE.
18. trans-Oct-2-enoyl-CoA <=> (S)-3-Hydroxyoctanoyl-CoA. (S)-3-Hydroxyoctanoyl-CoA <=> trans-Oct-2-enoyl-CoA + H2O (R04746, EC 4.2.1.17). Catalysed by 3-hydroxyacyl-CoA dehydrogenase / enoyl-CoA hydratase / 3-hydroxybutyryl-CoA epimerase: fadJ; 3-hydroxyacyl-CoA dehydrogenase / enoyl-CoA hydratase / 3-hydroxybutyryl-CoA epimerase / enoyl-CoA isomerase: fadB.
19. (S)-3-Hydroxyoctanoyl-CoA <=> 3-Oxooctanoyl-CoA. (S)-3-Hydroxyoctanoyl-CoA + NAD+ <=> 3-Oxooctanoyl-CoA + NADH + H+ (R04745, EC 1.1.1.35). Catalysed by 3-hydroxyacyl-CoA dehydrogenase / enoyl-CoA hydratase / 3-hydroxybutyryl-CoA epimerase: fadJ; 3-hydroxyacyl-CoA dehydrogenase / enoyl-CoA hydratase / 3-hydroxybutyryl-CoA epimerase / enoyl-CoA isomerase: fadB.
20. 3-Oxooctanoyl-CoA <=> Hexanoyl-CoA + Acetyl-CoA. Hexanoyl-CoA + Acetyl-CoA <=> CoA + 3-Oxooctanoyl-CoA (R04747, EC 2.3.1.16). Catalysed by acetyl-CoA acyltransferase: fadA, fadI.
21. Hexanoyl-CoA => trans-Hex-2-enoyl-CoA. Hexanoyl-CoA + FAD <=> trans-Hex-2-enoyl-CoA + FADH2 (R04751, EC 1.3.99.-). Catalysed by acyl-CoA dehydrogenase: fadE.
22. trans-Hex-2-enoyl-CoA <=> (S)-Hydroxyhexanoyl-CoA. (S)-Hydroxyhexanoyl-CoA <=> trans-Hex-2-enoyl-CoA + H2O (R04749, EC 4.2.1.17). Catalysed by 3-hydroxyacyl-CoA dehydrogenase / enoyl-CoA hydratase / 3-hydroxybutyryl-CoA epimerase: fadJ; 3-hydroxyacyl-CoA dehydrogenase / enoyl-CoA hydratase / 3-hydroxybutyryl-CoA epimerase / enoyl-CoA isomerase: fadB.
23. (S)-Hydroxyhexanoyl-CoA <=> 3-Oxohexanoyl-CoA. (S)-Hydroxyhexanoyl-CoA + NAD+ <=> 3-Oxohexanoyl-CoA + NADH + H+ (R04748, EC 1.1.1.35). Catalysed by 3-hydroxyacyl-CoA dehydrogenase / enoyl-CoA hydratase / 3-hydroxybutyryl-CoA epimerase: fadJ; 3-hydroxyacyl-CoA dehydrogenase / enoyl-CoA hydratase / 3-hydroxybutyryl-CoA epimerase / enoyl-CoA isomerase: fadB.
24. 3-Oxohexanoyl-CoA <=> Butanoyl-CoA + Acetyl-CoA. Acetyl-CoA + Butanoyl-CoA <=> CoA + 3-Oxohexanoyl-CoA (R01177, EC 2.3.1.16, 2.3.1.9). Catalysed by acetyl-CoA C-acetyltransferase: JYB88_05705; acetyl-CoA acyltransferase: fadA, fadI.
25. Butanoyl-CoA => Crotonoyl-CoA. Butanoyl-CoA + FAD <=> FADH2 + Crotonoyl-CoA (R01175, EC 1.3.99.-). Catalysed by acyl-CoA dehydrogenase: fadE.
26. Crotonoyl-CoA <=> (S)-3-Hydroxybutanoyl-CoA. (S)-3-Hydroxybutanoyl-CoA <=> Crotonoyl-CoA + H2O (R03026, EC 4.2.1.17). Catalysed by 3-hydroxyacyl-CoA dehydrogenase / enoyl-CoA hydratase / 3-hydroxybutyryl-CoA epimerase: fadJ; 3-hydroxyacyl-CoA dehydrogenase / enoyl-CoA hydratase / 3-hydroxybutyryl-CoA epimerase / enoyl-CoA isomerase: fadB.
27. (S)-3-Hydroxybutanoyl-CoA <=> Acetoacetyl-CoA. (S)-3-Hydroxybutanoyl-CoA + NAD+ <=> Acetoacetyl-CoA + NADH + H+ (R01975, EC 1.1.1.35). Catalysed by 3-hydroxyacyl-CoA dehydrogenase / enoyl-CoA hydratase / 3-hydroxybutyryl-CoA epimerase: fadJ; 3-hydroxyacyl-CoA dehydrogenase / enoyl-CoA hydratase / 3-hydroxybutyryl-CoA epimerase / enoyl-CoA isomerase: fadB.
28. Acetoacetyl-CoA <=> Acetyl-CoA. 2 Acetyl-CoA <=> CoA + Acetoacetyl-CoA (R00238, EC 2.3.1.16, 2.3.1.9). Catalysed by acetyl-CoA C-acetyltransferase: JYB88_05705; acetyl-CoA acyltransferase: fadA, fadI.

Further reactions:
* Hexadecanoic acid <=> Palmitoyl-CoA. ATP + Hexadecanoic acid + CoA <=> AMP + Palmitoyl-CoA + Diphosphate (R01280, EC 6.2.1.3). Catalysed by long-chain-fatty-acid---CoA ligase: JYB88_01270, JYB88_02960, fadD (JYB88_07900), JYB88_18010.
* (S)-3-Hydroxybutanoyl-CoA <=> (R)-3-Hydroxybutanoyl-CoA (R03276, EC 5.1.2.3). Catalysed by 3-hydroxyacyl-CoA dehydrogenase / enoyl-CoA hydratase / 3-hydroxybutyryl-CoA epimerase: fadJ; 3-hydroxyacyl-CoA dehydrogenase / enoyl-CoA hydratase / 3-hydroxybutyryl-CoA epimerase / enoyl-CoA isomerase: fadB.
* cis,cis-3,6-Dodecadienoyl-CoA <=> trans,cis-Lauro-2,6-dienoyl-CoA (R04756, EC 5.3.3.8). Catalysed by 3-hydroxyacyl-CoA dehydrogenase / enoyl-CoA hydratase / 3-hydroxybutyryl-CoA epimerase / enoyl-CoA isomerase: fadB.
* Primary alcohol <=> Aldehyde. Primary alcohol + NAD+ <=> Aldehyde + NADH + H+ (R00623, EC 1.1.1.1). Catalysed by acetaldehyde dehydrogenase / alcohol dehydrogenase: adhE (JYB88_09210); alcohol dehydrogenase: yiaY (JYB88_04895).

Name of this pathway: Fatty acid degradation - Shewanella cyperi
KEGG pathway scyp00071
Class: Metabolism > Lipid metabolism

Modules complete in this genome:
* beta-Oxidation, acyl-CoA synthesis (M00086)
* beta-Oxidation (M00087)
